A KEGG organism pathway
Organism: Enterococcus lactis (Prokaryotes > Bacteria > Bacilli > Enterococcus)
Projected from a reference pathway through KEGG orthologs, so not all of it need apply to this organism.

Reactions
- Ammonia => L-Glutamine. ATP + L-Glutamate + Ammonia <=> ADP + Orthophosphate + L-Glutamine (R00253, EC 6.3.1.2). Catalysed by glutamine synthetase: glnA (I4Q40_10220).
- Carbamoyl phosphate => L-Citrulline. Carbamoyl phosphate + L-Ornithine <=> Orthophosphate + L-Citrulline (R01398, EC 2.1.3.3). Catalysed by ornithine carbamoyltransferase: argF (I4Q40_05145).
- Ammonia <=> Carbamoyl phosphate. ATP + Ammonia + HCO3- <=> ADP + Carbamoyl phosphate + H2O (R00150, EC 2.7.2.2). Catalysed by carbamate kinase: arcC (I4Q40_10415), arcC (I4Q40_05150).
- L-Glutamate <=> Ammonia. L-Glutamate + NADP+ + H2O <=> 2-Oxoglutarate + Ammonia + NADPH + H+ (R00248, EC 1.4.1.4). Catalysed by glutamate dehydrogenase (NADP+): gdhA (I4Q40_04875).
- L-Arginine <=> L-Citrulline. L-Arginine + H2O <=> L-Citrulline + Ammonia (R00552, EC 3.5.3.6). Catalysed by arginine deiminase: arcA (I4Q40_05140).
- L-Glutamine => Ammonia. L-Glutamine + H2O <=> L-Glutamate + Ammonia (R00256, EC 3.5.1.2). Catalysed by glutaminase: glsA (I4Q40_07270); phosphoribosylformylglycinamidine synthase subunit PurQ / glutaminase: purQ (I4Q40_07835).
- 2-Oxoglutarate => L-Glutamate. L-Alanine + 2-Oxoglutarate <=> Pyruvate + L-Glutamate (R00258, EC 2.6.1.2). Catalysed by alanine-synthesizing transaminase: I4Q40_07985.

This pathway is Arginine biosynthesis - Enterococcus lactis.
KEGG pathway elac00220
Class: Metabolism > Amino acid metabolism
